Proline degradation in Ewingella americana B6-1

Genome GCF_014233485.1 (Gammaproteobacteria); 2 of 2 orthologous groups present.

- AdhE, Succinate-semialdehyde dehydrogenase (COG1012; EC 1.2.1.16): GXP68_RS00220 (WP_185688969.1, 512 aa), GXP68_RS01935 (WP_185690109.1, 480 aa), GXP68_RS09115 (WP_185689899.1, 492 aa), GXP68_RS14135 (WP_185688196.1, 490 aa), GXP68_RS14510 (WP_185688246.1, 459 aa), GXP68_RS16100 (WP_185688429.1, 436 aa), GXP68_RS18720 (WP_185688696.1, 486 aa), GXP68_RS21280 (WP_185688943.1, 481 aa), GXP68_RS22475 (WP_185690324.1, 459 aa), GXP68_RS24065 (WP_185690580.1, 181 aa), GXP68_RS24070 (WP_185690581.1, 278 aa)
- PutA, Proline dehydrogenase (COG0506; EC 1.5.5.2): GXP68_RS11110 (WP_185687823.1, 1323 aa)
